RNA processing > RNA surveillance > non-canonical RNA decapping and decay > decapping nuclease (DXO1)
Schrenkiella parvula, MapMan bin assignment (PLAZA 5.0)

Identifier: 16.4.3.1
Parent bin: RNA processing > RNA surveillance > non-canonical RNA decapping and decay

Genes assigned to this bin (1):
- Sp7g16510
